# A6K871
Organism: Rattus norvegicus (translated from human by orthology)
Modification: phosphorylation
Evidence: text mining, prediction, high-throughput screens or automatic expansion of pathway diagrams; not curated as such by hand; the effect may be indirect

Proteins and sites reported downstream:
Mapk14: Thr180 [Reactome]; Tyr182 [Reactome]